A KEGG organism pathway
Organism: Acinetobacter tibetensis (Prokaryotes > Bacteria > other Gammaproteobacteria > Acinetobacter)
Projected from a reference pathway through KEGG orthologs, so not all of it need apply to this organism.

Reaction sequence 1 (genes listed for only part of it):
(1) L-Tyrosine <=> 3-(4-Hydroxyphenyl)pyruvate. L-Tyrosine + 2-Oxoglutarate <=> 3-(4-Hydroxyphenyl)pyruvate + L-Glutamate (R00734, EC 2.6.1.1, 2.6.1.57, 2.6.1.9). Catalysed by aspartate aminotransferase: M5E07_05345; histidinol-phosphate aminotransferase: hisC (M5E07_03055); aromatic-amino-acid transaminase: M5E07_02520.
(2) 3-(4-Hydroxyphenyl)pyruvate => Homogentisate. 3-(4-Hydroxyphenyl)pyruvate + Oxygen <=> Homogentisate + CO2 (R02521, EC 1.13.11.27). Catalysed by 4-hydroxyphenylpyruvate dioxygenase: hppD (M5E07_02550).
(3) Homogentisate => 4-Maleylacetoacetate. Reaction R02519. No gene is listed for this step.
(4) 4-Maleylacetoacetate <=> 4-Fumarylacetoacetate (R03181, EC 5.2.1.2). Catalysed by maleylacetoacetate isomerase: maiA (M5E07_02535).
(5) 4-Fumarylacetoacetate => Acetoacetate + Fumarate. Acetoacetate + Fumarate <=> 4-Fumarylacetoacetate + H2O (R01364, EC 3.7.1.2). Catalysed by fumarylacetoacetase: fahA (M5E07_02530).

Further reactions:
5-Carboxymethyl-2-hydroxymuconate <=> 5-Carboxy-2-oxohept-3-enedioate (R04379, EC 5.3.3.10). Catalysed by 5-carboxymethyl-2-hydroxymuconate isomerase: M5E07_12845.
Tyramine => 4-Hydroxyphenylacetaldehyde. Tyramine + H2O + Oxygen <=> 4-Hydroxyphenylacetaldehyde + Ammonia + Hydrogen peroxide (R02382, EC 1.4.3.21). Catalysed by primary-amine oxidase: tynA (M5E07_11780).
4-Hydroxyphenylacetate => 3,4-Dihydroxyphenylacetate. 4-Hydroxyphenylacetate + Oxygen + NADH + H+ <=> 3,4-Dihydroxyphenylacetate + NAD+ + H2O (R02698, EC 1.14.14.9). Catalysed by 4-hydroxyphenylacetate 3-hydroxylase, reductase component: M5E07_06805.
2,4-Dihydroxyhept-2-enedioate => Succinate semialdehyde. Succinate semialdehyde + Pyruvate <=> 2,4-Dihydroxyhept-2-enedioate (R01647, EC 4.1.2.52). Catalysed by 4-hydroxy-2-oxoheptanedioate aldolase: hpaI (M5E07_07420).
Succinate semialdehyde => Succinate. Succinate semialdehyde + NAD+ + H2O <=> Succinate + NADH + H+ (R00713, EC 1.2.1.16). Catalysed by succinate-semialdehyde dehydrogenase / glutarate-semialdehyde dehydrogenase: M5E07_00825.
Succinate semialdehyde => Succinate. Succinate semialdehyde + NADP+ + H2O <=> Succinate + NADPH + H+ (R00714, EC 1.2.1.16, 1.2.1.79). Catalysed by succinate-semialdehyde dehydrogenase / glutarate-semialdehyde dehydrogenase: M5E07_00825.
Dopamine => 3,4-Dihydroxyphenylacetaldehyde. Dopamine + H2O + Oxygen <=> 3,4-Dihydroxyphenylacetaldehyde + Ammonia + Hydrogen peroxide (R04300, EC 1.4.3.21). Catalysed by primary-amine oxidase: tynA.
3,4-Dihydroxyphenylethyleneglycol <=> 3,4-Dihydroxymandelaldehyde. 3,4-Dihydroxyphenylethyleneglycol + NAD+ <=> 3,4-Dihydroxymandelaldehyde + NADH + H+ (R04880, EC 1.1.1.1). Catalysed by S-(hydroxymethyl)glutathione dehydrogenase / alcohol dehydrogenase: M5E07_07860; alcohol dehydrogenase, propanol-preferring: adhP (M5E07_15380); alcohol dehydrogenase: M5E07_09820.

Compounds on the reference map, across all species:
Pyruvate; Succinate; L-Tyrosine; Fumarate; Phenol; Acetoacetate; Succinate semialdehyde; 3,4-Dihydroxy-L-phenylalanine; Tyramine; Hydroquinone; Homogentisate; L-Noradrenaline; 2,5-Dihydroxybenzoate; 4-Hydroxyphenylacetate; L-Adrenaline; 4-Coumarate; Dopaquinone; 4-Maleylacetoacetate; 3,5-Diiodo-L-tyrosine; 4-Fumarylacetoacetate; 3,4-Dihydroxyphenylacetate; 3-(4-Hydroxyphenyl)pyruvate; Maleic acid; L-Dopachrome; Thyroxine; Rosmarinate; Maleylpyruvate; N-Methyltyramine; Triiodothyronine; 3-Fumarylpyruvate; 3-Iodo-L-tyrosine; 2-Oxohept-3-enedioate; 4-Chlorophenylacetate; Dopamine; 4-Hydroxyphenylacetaldehyde; (R)-3-(4-Hydroxyphenyl)lactate; 3,4-Dihydroxyphenylacetaldehyde; 3-(3,4-Dihydroxyphenyl)pyruvate; 5-Carboxy-2-oxohept-3-enedioate; 5,6-Dihydroxyindole-2-carboxylate; 5-Carboxymethyl-2-hydroxymuconate; 3-Amino-3-(4-hydroxyphenyl)propanoate; 2-Hydroxy-5-carboxymethylmuconate semialdehyde; 4-(L-Alanin-3-yl)-2-hydroxy-cis,cis-muconate 6-semialdehyde; 5-(L-Alanin-3-yl)-2-hydroxy-cis,cis-muconate 6-semialdehyde; 4-Hydroxyphenylacetyl-CoA; 2-Hydroxy-3-(4-hydroxyphenyl)propenoate; 3,4-Dihydroxyphenylethyleneglycol; 3,4-Dihydroxymandelaldehyde; 5,6-Dihydroxyindole; Indole-5,6-quinone; 3,4-Dihydroxymandelate; 3-Methoxy-4-hydroxyphenylacetaldehyde; Homovanillate; 3-Methoxy-4-hydroxyphenylglycolaldehyde; 3-Methoxy-4-hydroxymandelate; Gentisate aldehyde; 3-Methoxytyramine; L-Metanephrine; L-Normetanephrine; 3-Hydroxyphenylacetate; 3-Methoxy-4-hydroxyphenylethyleneglycol; 4-Hydroxyphenylacetylglutamic acid; p-Hydroxyphenylacetylglycine; 2-Hydroxyhepta-2,4-dienedioate; 2-Carboxy-2,3-dihydro-5,6-dihydroxyindole; 4-Hydroxyphenylethanol; Salidroside; Stizolobate; Stizolobinate; Hordenine; 2,4-Dihydroxyhept-2-enedioate; 3,4-Dihydroxyphenylpropanoate; Cysteinyldopa; Phaeomelanin; Eumelanin; 5,6-Indolequinone-2-carboxylic acid; (R)-3-(3,4-Dihydroxyphenyl)lactate; Atromentin

Name of this pathway: Tyrosine metabolism - Acinetobacter tibetensis
KEGG pathway atz00350
Class: Metabolism > Amino acid metabolism

Related pathways:
Citrate cycle (TCA cycle); Phenylalanine metabolism; Phenylalanine, tyrosine and tryptophan biosynthesis; Pyruvate metabolism; Dioxin degradation; Butanoate metabolism
